Organism: Rhipicephalus pulchellus. Proteins placed by automatic annotation (unreviewed entries).

Sub-pathway: D-glyceraldehyde 3-phosphate and glycerone phosphate from D-glucose
Step 2 of 4: glucose-6-phosphate isomerase (EC 5.3.1.9). Genes: pgi (L7MAB7)
  alpha-D-glucose 6-phosphate = beta-D-fructose 6-phosphate [RHEA:11816]
Step 3 of 4: 6-phosphofructokinase (EC 2.7.1.11). Genes: L7M105, L7MJH7
  beta-D-fructose 6-phosphate + ATP = beta-D-fructose 1,6-bisphosphate + ADP + H(+) [RHEA:16109]
Step 4 of 4: fructose-bisphosphate aldolase (EC 4.1.2.13). Genes: L7M7W2
  beta-D-fructose 1,6-bisphosphate = D-glyceraldehyde 3-phosphate + dihydroxyacetone phosphate [RHEA:14729]

Sub-pathway: D-glyceraldehyde 3-phosphate from glycerone phosphate
Step 1 of 1: triose-phosphate isomerase (EC 5.3.1.1). Genes: L7M7Y1
  D-glyceraldehyde 3-phosphate = dihydroxyacetone phosphate [RHEA:18585]

Sub-pathway: pyruvate from D-glyceraldehyde 3-phosphate
Step 2 of 5: phosphoglycerate kinase (EC 2.7.2.3). Genes: L7M8C7
  (2R)-3-phosphoglycerate + ATP = (2R)-3-phospho-glyceroyl phosphate + ADP [RHEA:14801]

Not placed at a step:
Other members. Genes: L7MJR7

Pathway: glycolysis (carbohydrate degradation) in Rhipicephalus pulchellus.
